Organism: Eucalyptus grandis
Source: MapMan bin assignment (MapMan 3, Phytozome 201)

Genes assigned to this bin (1):
- aba

MapMan bin: hormone metabolism > abscisic acid > synthesis-degradation
Identifier: 17.1.1.1002
Parent bin: hormone metabolism > abscisic acid > synthesis-degradation
